Reactions with no subsystem in Schizosaccharomyces pombe (part 15 of 17)
Subsystem of ecModel_batch (Yeast-Species-GEMs, ec_Schizosaccharomyces_pombe_GEM), a genome-scale metabolic model of Schizosaccharomyces pombe. It holds 3522 reactions and 790 genes.

- 1-phosphatidyl-1D-myo-inositol 4,5-bisphosphate (1-16:0, 2-16:1) [cell envelope] -> 1-phosphatidyl-1D-myo-inositol 4,5-bisphosphate (1-16:0, 2-16:1) [endoplasmic reticulum membrane]. 1-phosphatidyl-1D-myo-inositol 4,5-bisphosphate (1-16:0, 2-16:1) transport, cell envelope-ER membrane, no gene assigned.
- 1-phosphatidyl-1D-myo-inositol 4,5-bisphosphate (1-16:0, 2-16:1) [endoplasmic reticulum membrane] -> 1-phosphatidyl-1D-myo-inositol 4,5-bisphosphate (1-16:0, 2-16:1) [cell envelope]. 1-phosphatidyl-1D-myo-inositol 4,5-bisphosphate (1-16:0, 2-16:1) transport, cell envelope-ER membrane (reversible), no gene assigned.
- 1-phosphatidyl-1D-myo-inositol 4,5-bisphosphate (1-16:0, 2-16:1) [cytoplasm] -> 1-phosphatidyl-1D-myo-inositol 4,5-bisphosphate (1-16:0, 2-16:1) [nucleus]. 1-phosphatidyl-1D-myo-inositol 4,5-bisphosphate (1-16:0, 2-16:1) transport, nucleus-cytoplasm (reversible), no gene assigned.
- 1-phosphatidyl-1D-myo-inositol 4,5-bisphosphate (1-16:0, 2-16:1) [nucleus] -> 1-phosphatidyl-1D-myo-inositol 4,5-bisphosphate (1-16:0, 2-16:1) [cytoplasm]. 1-phosphatidyl-1D-myo-inositol 4,5-bisphosphate (1-16:0, 2-16:1) transport, nucleus-cytoplasm, no gene assigned.
- 1-phosphatidyl-1D-myo-inositol 4,5-bisphosphate (1-16:1, 2-16:1) [cell envelope] -> 1-phosphatidyl-1D-myo-inositol 4,5-bisphosphate (1-16:1, 2-16:1) [cytoplasm]. 1-phosphatidyl-1D-myo-inositol 4,5-bisphosphate (1-16:1, 2-16:1) transport, cell envelope-cytoplasm, no gene assigned.
- 1-phosphatidyl-1D-myo-inositol 4,5-bisphosphate (1-16:1, 2-16:1) [cytoplasm] -> 1-phosphatidyl-1D-myo-inositol 4,5-bisphosphate (1-16:1, 2-16:1) [cell envelope]. 1-phosphatidyl-1D-myo-inositol 4,5-bisphosphate (1-16:1, 2-16:1) transport, cell envelope-cytoplasm (reversible), no gene assigned.
- 1-phosphatidyl-1D-myo-inositol 4,5-bisphosphate (1-16:1, 2-16:1) [cell envelope] -> 1-phosphatidyl-1D-myo-inositol 4,5-bisphosphate (1-16:1, 2-16:1) [endoplasmic reticulum membrane]. 1-phosphatidyl-1D-myo-inositol 4,5-bisphosphate (1-16:1, 2-16:1) transport, cell envelope-ER membrane, no gene assigned.
- 1-phosphatidyl-1D-myo-inositol 4,5-bisphosphate (1-16:1, 2-16:1) [endoplasmic reticulum membrane] -> 1-phosphatidyl-1D-myo-inositol 4,5-bisphosphate (1-16:1, 2-16:1) [cell envelope]. 1-phosphatidyl-1D-myo-inositol 4,5-bisphosphate (1-16:1, 2-16:1) transport, cell envelope-ER membrane (reversible), no gene assigned.
- 1-phosphatidyl-1D-myo-inositol 4,5-bisphosphate (1-16:1, 2-16:1) [cytoplasm] -> 1-phosphatidyl-1D-myo-inositol 4,5-bisphosphate (1-16:1, 2-16:1) [nucleus]. 1-phosphatidyl-1D-myo-inositol 4,5-bisphosphate (1-16:1, 2-16:1) transport, nucleus-cytoplasm (reversible), no gene assigned.
- 1-phosphatidyl-1D-myo-inositol 4,5-bisphosphate (1-16:1, 2-16:1) [nucleus] -> 1-phosphatidyl-1D-myo-inositol 4,5-bisphosphate (1-16:1, 2-16:1) [cytoplasm]. 1-phosphatidyl-1D-myo-inositol 4,5-bisphosphate (1-16:1, 2-16:1) transport, nucleus-cytoplasm, no gene assigned.
- 1-phosphatidyl-1D-myo-inositol 4,5-bisphosphate (1-18:0, 2-16:1) [cell envelope] -> 1-phosphatidyl-1D-myo-inositol 4,5-bisphosphate (1-18:0, 2-16:1) [cytoplasm]. 1-phosphatidyl-1D-myo-inositol 4,5-bisphosphate (1-18:0, 2-16:1) transport, cell envelope-cytoplasm, no gene assigned.
- 1-phosphatidyl-1D-myo-inositol 4,5-bisphosphate (1-18:0, 2-16:1) [cytoplasm] -> 1-phosphatidyl-1D-myo-inositol 4,5-bisphosphate (1-18:0, 2-16:1) [cell envelope]. 1-phosphatidyl-1D-myo-inositol 4,5-bisphosphate (1-18:0, 2-16:1) transport, cell envelope-cytoplasm (reversible), no gene assigned.
- 1-phosphatidyl-1D-myo-inositol 4,5-bisphosphate (1-18:0, 2-16:1) [cell envelope] -> 1-phosphatidyl-1D-myo-inositol 4,5-bisphosphate (1-18:0, 2-16:1) [endoplasmic reticulum membrane]. 1-phosphatidyl-1D-myo-inositol 4,5-bisphosphate (1-18:0, 2-16:1) transport, cell envelope-ER membrane, no gene assigned.
- 1-phosphatidyl-1D-myo-inositol 4,5-bisphosphate (1-18:0, 2-16:1) [endoplasmic reticulum membrane] -> 1-phosphatidyl-1D-myo-inositol 4,5-bisphosphate (1-18:0, 2-16:1) [cell envelope]. 1-phosphatidyl-1D-myo-inositol 4,5-bisphosphate (1-18:0, 2-16:1) transport, cell envelope-ER membrane (reversible), no gene assigned.
- 1-phosphatidyl-1D-myo-inositol 4,5-bisphosphate (1-18:0, 2-16:1) [cytoplasm] -> 1-phosphatidyl-1D-myo-inositol 4,5-bisphosphate (1-18:0, 2-16:1) [nucleus]. 1-phosphatidyl-1D-myo-inositol 4,5-bisphosphate (1-18:0, 2-16:1) transport, nucleus-cytoplasm (reversible), no gene assigned.
- 1-phosphatidyl-1D-myo-inositol 4,5-bisphosphate (1-18:0, 2-16:1) [nucleus] -> 1-phosphatidyl-1D-myo-inositol 4,5-bisphosphate (1-18:0, 2-16:1) [cytoplasm]. 1-phosphatidyl-1D-myo-inositol 4,5-bisphosphate (1-18:0, 2-16:1) transport, nucleus-cytoplasm, no gene assigned.
- 1-phosphatidyl-1D-myo-inositol 4,5-bisphosphate (1-18:1, 2-16:1) [cell envelope] -> 1-phosphatidyl-1D-myo-inositol 4,5-bisphosphate (1-18:1, 2-16:1) [cytoplasm]. 1-phosphatidyl-1D-myo-inositol 4,5-bisphosphate (1-18:1, 2-16:1) transport, cell envelope-cytoplasm, no gene assigned.
- 1-phosphatidyl-1D-myo-inositol 4,5-bisphosphate (1-18:1, 2-16:1) [cytoplasm] -> 1-phosphatidyl-1D-myo-inositol 4,5-bisphosphate (1-18:1, 2-16:1) [cell envelope]. 1-phosphatidyl-1D-myo-inositol 4,5-bisphosphate (1-18:1, 2-16:1) transport, cell envelope-cytoplasm (reversible), no gene assigned.
- 1-phosphatidyl-1D-myo-inositol 4,5-bisphosphate (1-18:1, 2-16:1) [cell envelope] -> 1-phosphatidyl-1D-myo-inositol 4,5-bisphosphate (1-18:1, 2-16:1) [endoplasmic reticulum membrane]. 1-phosphatidyl-1D-myo-inositol 4,5-bisphosphate (1-18:1, 2-16:1) transport, cell envelope-ER membrane, no gene assigned.
- 1-phosphatidyl-1D-myo-inositol 4,5-bisphosphate (1-18:1, 2-16:1) [endoplasmic reticulum membrane] -> 1-phosphatidyl-1D-myo-inositol 4,5-bisphosphate (1-18:1, 2-16:1) [cell envelope]. 1-phosphatidyl-1D-myo-inositol 4,5-bisphosphate (1-18:1, 2-16:1) transport, cell envelope-ER membrane (reversible), no gene assigned.
- 1-phosphatidyl-1D-myo-inositol 4,5-bisphosphate (1-18:1, 2-16:1) [cytoplasm] -> 1-phosphatidyl-1D-myo-inositol 4,5-bisphosphate (1-18:1, 2-16:1) [nucleus]. 1-phosphatidyl-1D-myo-inositol 4,5-bisphosphate (1-18:1, 2-16:1) transport, nucleus-cytoplasm (reversible), no gene assigned.
- 1-phosphatidyl-1D-myo-inositol 4,5-bisphosphate (1-18:1, 2-16:1) [nucleus] -> 1-phosphatidyl-1D-myo-inositol 4,5-bisphosphate (1-18:1, 2-16:1) [cytoplasm]. 1-phosphatidyl-1D-myo-inositol 4,5-bisphosphate (1-18:1, 2-16:1) transport, nucleus-cytoplasm, no gene assigned.
- 1-phosphatidyl-1D-myo-inositol 4,5-bisphosphate (1-16:0, 2-18:1) [cell envelope] -> 1-phosphatidyl-1D-myo-inositol 4,5-bisphosphate (1-16:0, 2-18:1) [cytoplasm]. 1-phosphatidyl-1D-myo-inositol 4,5-bisphosphate (1-16:0, 2-18:1) transport, cell envelope-cytoplasm, no gene assigned.
- 1-phosphatidyl-1D-myo-inositol 4,5-bisphosphate (1-16:0, 2-18:1) [cytoplasm] -> 1-phosphatidyl-1D-myo-inositol 4,5-bisphosphate (1-16:0, 2-18:1) [cell envelope]. 1-phosphatidyl-1D-myo-inositol 4,5-bisphosphate (1-16:0, 2-18:1) transport, cell envelope-cytoplasm (reversible), no gene assigned.
- 1-phosphatidyl-1D-myo-inositol 4,5-bisphosphate (1-16:0, 2-18:1) [cell envelope] -> 1-phosphatidyl-1D-myo-inositol 4,5-bisphosphate (1-16:0, 2-18:1) [endoplasmic reticulum membrane]. 1-phosphatidyl-1D-myo-inositol 4,5-bisphosphate (1-16:0, 2-18:1) transport, cell envelope-ER membrane, no gene assigned.
- 1-phosphatidyl-1D-myo-inositol 4,5-bisphosphate (1-16:0, 2-18:1) [endoplasmic reticulum membrane] -> 1-phosphatidyl-1D-myo-inositol 4,5-bisphosphate (1-16:0, 2-18:1) [cell envelope]. 1-phosphatidyl-1D-myo-inositol 4,5-bisphosphate (1-16:0, 2-18:1) transport, cell envelope-ER membrane (reversible), no gene assigned.
- 1-phosphatidyl-1D-myo-inositol 4,5-bisphosphate (1-16:0, 2-18:1) [cytoplasm] -> 1-phosphatidyl-1D-myo-inositol 4,5-bisphosphate (1-16:0, 2-18:1) [nucleus]. 1-phosphatidyl-1D-myo-inositol 4,5-bisphosphate (1-16:0, 2-18:1) transport, nucleus-cytoplasm (reversible), no gene assigned.
- 1-phosphatidyl-1D-myo-inositol 4,5-bisphosphate (1-16:0, 2-18:1) [nucleus] -> 1-phosphatidyl-1D-myo-inositol 4,5-bisphosphate (1-16:0, 2-18:1) [cytoplasm]. 1-phosphatidyl-1D-myo-inositol 4,5-bisphosphate (1-16:0, 2-18:1) transport, nucleus-cytoplasm, no gene assigned.
- 1-phosphatidyl-1D-myo-inositol 4,5-bisphosphate (1-16:1, 2-18:1) [cell envelope] -> 1-phosphatidyl-1D-myo-inositol 4,5-bisphosphate (1-16:1, 2-18:1) [cytoplasm]. 1-phosphatidyl-1D-myo-inositol 4,5-bisphosphate (1-16:1, 2-18:1) transport, cell envelope-cytoplasm, no gene assigned.
- 1-phosphatidyl-1D-myo-inositol 4,5-bisphosphate (1-16:1, 2-18:1) [cytoplasm] -> 1-phosphatidyl-1D-myo-inositol 4,5-bisphosphate (1-16:1, 2-18:1) [cell envelope]. 1-phosphatidyl-1D-myo-inositol 4,5-bisphosphate (1-16:1, 2-18:1) transport, cell envelope-cytoplasm (reversible), no gene assigned.
- 1-phosphatidyl-1D-myo-inositol 4,5-bisphosphate (1-16:1, 2-18:1) [cell envelope] -> 1-phosphatidyl-1D-myo-inositol 4,5-bisphosphate (1-16:1, 2-18:1) [endoplasmic reticulum membrane]. 1-phosphatidyl-1D-myo-inositol 4,5-bisphosphate (1-16:1, 2-18:1) transport, cell envelope-ER membrane, no gene assigned.
- 1-phosphatidyl-1D-myo-inositol 4,5-bisphosphate (1-16:1, 2-18:1) [endoplasmic reticulum membrane] -> 1-phosphatidyl-1D-myo-inositol 4,5-bisphosphate (1-16:1, 2-18:1) [cell envelope]. 1-phosphatidyl-1D-myo-inositol 4,5-bisphosphate (1-16:1, 2-18:1) transport, cell envelope-ER membrane (reversible), no gene assigned.
- 1-phosphatidyl-1D-myo-inositol 4,5-bisphosphate (1-16:1, 2-18:1) [cytoplasm] -> 1-phosphatidyl-1D-myo-inositol 4,5-bisphosphate (1-16:1, 2-18:1) [nucleus]. 1-phosphatidyl-1D-myo-inositol 4,5-bisphosphate (1-16:1, 2-18:1) transport, nucleus-cytoplasm (reversible), no gene assigned.
- 1-phosphatidyl-1D-myo-inositol 4,5-bisphosphate (1-16:1, 2-18:1) [nucleus] -> 1-phosphatidyl-1D-myo-inositol 4,5-bisphosphate (1-16:1, 2-18:1) [cytoplasm]. 1-phosphatidyl-1D-myo-inositol 4,5-bisphosphate (1-16:1, 2-18:1) transport, nucleus-cytoplasm, no gene assigned.
- 1-phosphatidyl-1D-myo-inositol 4,5-bisphosphate (1-18:0, 2-18:1) [cell envelope] -> 1-phosphatidyl-1D-myo-inositol 4,5-bisphosphate (1-18:0, 2-18:1) [cytoplasm]. 1-phosphatidyl-1D-myo-inositol 4,5-bisphosphate (1-18:0, 2-18:1) transport, cell envelope-cytoplasm, no gene assigned.
- 1-phosphatidyl-1D-myo-inositol 4,5-bisphosphate (1-18:0, 2-18:1) [cytoplasm] -> 1-phosphatidyl-1D-myo-inositol 4,5-bisphosphate (1-18:0, 2-18:1) [cell envelope]. 1-phosphatidyl-1D-myo-inositol 4,5-bisphosphate (1-18:0, 2-18:1) transport, cell envelope-cytoplasm (reversible), no gene assigned.
- 1-phosphatidyl-1D-myo-inositol 4,5-bisphosphate (1-18:0, 2-18:1) [cell envelope] -> 1-phosphatidyl-1D-myo-inositol 4,5-bisphosphate (1-18:0, 2-18:1) [endoplasmic reticulum membrane]. 1-phosphatidyl-1D-myo-inositol 4,5-bisphosphate (1-18:0, 2-18:1) transport, cell envelope-ER membrane, no gene assigned.
- 1-phosphatidyl-1D-myo-inositol 4,5-bisphosphate (1-18:0, 2-18:1) [endoplasmic reticulum membrane] -> 1-phosphatidyl-1D-myo-inositol 4,5-bisphosphate (1-18:0, 2-18:1) [cell envelope]. 1-phosphatidyl-1D-myo-inositol 4,5-bisphosphate (1-18:0, 2-18:1) transport, cell envelope-ER membrane (reversible), no gene assigned.
- 1-phosphatidyl-1D-myo-inositol 4,5-bisphosphate (1-18:0, 2-18:1) [cytoplasm] -> 1-phosphatidyl-1D-myo-inositol 4,5-bisphosphate (1-18:0, 2-18:1) [nucleus]. 1-phosphatidyl-1D-myo-inositol 4,5-bisphosphate (1-18:0, 2-18:1) transport, nucleus-cytoplasm (reversible), no gene assigned.
- 1-phosphatidyl-1D-myo-inositol 4,5-bisphosphate (1-18:0, 2-18:1) [nucleus] -> 1-phosphatidyl-1D-myo-inositol 4,5-bisphosphate (1-18:0, 2-18:1) [cytoplasm]. 1-phosphatidyl-1D-myo-inositol 4,5-bisphosphate (1-18:0, 2-18:1) transport, nucleus-cytoplasm, no gene assigned.
- 1-phosphatidyl-1D-myo-inositol 4,5-bisphosphate (1-18:1, 2-18:1) [cell envelope] -> 1-phosphatidyl-1D-myo-inositol 4,5-bisphosphate (1-18:1, 2-18:1) [cytoplasm]. 1-phosphatidyl-1D-myo-inositol 4,5-bisphosphate (1-18:1, 2-18:1) transport, cell envelope-cytoplasm, no gene assigned.
- 1-phosphatidyl-1D-myo-inositol 4,5-bisphosphate (1-18:1, 2-18:1) [cytoplasm] -> 1-phosphatidyl-1D-myo-inositol 4,5-bisphosphate (1-18:1, 2-18:1) [cell envelope]. 1-phosphatidyl-1D-myo-inositol 4,5-bisphosphate (1-18:1, 2-18:1) transport, cell envelope-cytoplasm (reversible), no gene assigned.
- 1-phosphatidyl-1D-myo-inositol 4,5-bisphosphate (1-18:1, 2-18:1) [cell envelope] -> 1-phosphatidyl-1D-myo-inositol 4,5-bisphosphate (1-18:1, 2-18:1) [endoplasmic reticulum membrane]. 1-phosphatidyl-1D-myo-inositol 4,5-bisphosphate (1-18:1, 2-18:1) transport, cell envelope-ER membrane, no gene assigned.
- 1-phosphatidyl-1D-myo-inositol 4,5-bisphosphate (1-18:1, 2-18:1) [endoplasmic reticulum membrane] -> 1-phosphatidyl-1D-myo-inositol 4,5-bisphosphate (1-18:1, 2-18:1) [cell envelope]. 1-phosphatidyl-1D-myo-inositol 4,5-bisphosphate (1-18:1, 2-18:1) transport, cell envelope-ER membrane (reversible), no gene assigned.
- 1-phosphatidyl-1D-myo-inositol 4,5-bisphosphate (1-18:1, 2-18:1) [cytoplasm] -> 1-phosphatidyl-1D-myo-inositol 4,5-bisphosphate (1-18:1, 2-18:1) [nucleus]. 1-phosphatidyl-1D-myo-inositol 4,5-bisphosphate (1-18:1, 2-18:1) transport, nucleus-cytoplasm (reversible), no gene assigned.
- 1-phosphatidyl-1D-myo-inositol 4,5-bisphosphate (1-18:1, 2-18:1) [nucleus] -> 1-phosphatidyl-1D-myo-inositol 4,5-bisphosphate (1-18:1, 2-18:1) [cytoplasm]. 1-phosphatidyl-1D-myo-inositol 4,5-bisphosphate (1-18:1, 2-18:1) transport, nucleus-cytoplasm, no gene assigned.
- 1-phosphatidyl-1D-myo-inositol 4-phosphate (1-16:0, 2-16:1) [cell envelope] -> 1-phosphatidyl-1D-myo-inositol 4-phosphate (1-16:0, 2-16:1) [cytoplasm]. 1-phosphatidyl-1D-myo-inositol 4-phosphate (1-16:0, 2-16:1) transport, cell envelope-cytoplasm, no gene assigned.
- 1-phosphatidyl-1D-myo-inositol 4-phosphate (1-16:0, 2-16:1) [cytoplasm] -> 1-phosphatidyl-1D-myo-inositol 4-phosphate (1-16:0, 2-16:1) [cell envelope]. 1-phosphatidyl-1D-myo-inositol 4-phosphate (1-16:0, 2-16:1) transport, cell envelope-cytoplasm (reversible), no gene assigned.
- 1-phosphatidyl-1D-myo-inositol 4-phosphate (1-16:0, 2-16:1) [cell envelope] -> 1-phosphatidyl-1D-myo-inositol 4-phosphate (1-16:0, 2-16:1) [endoplasmic reticulum membrane]. 1-phosphatidyl-1D-myo-inositol 4-phosphate (1-16:0, 2-16:1) transport, cell envelope-ER membrane, no gene assigned.
- 1-phosphatidyl-1D-myo-inositol 4-phosphate (1-16:0, 2-16:1) [endoplasmic reticulum membrane] -> 1-phosphatidyl-1D-myo-inositol 4-phosphate (1-16:0, 2-16:1) [cell envelope]. 1-phosphatidyl-1D-myo-inositol 4-phosphate (1-16:0, 2-16:1) transport, cell envelope-ER membrane (reversible), no gene assigned.
- 1-phosphatidyl-1D-myo-inositol 4-phosphate (1-16:1, 2-16:1) [cell envelope] -> 1-phosphatidyl-1D-myo-inositol 4-phosphate (1-16:1, 2-16:1) [cytoplasm]. 1-phosphatidyl-1D-myo-inositol 4-phosphate (1-16:1, 2-16:1) transport, cell envelope-cytoplasm, no gene assigned.
- 1-phosphatidyl-1D-myo-inositol 4-phosphate (1-16:1, 2-16:1) [cytoplasm] -> 1-phosphatidyl-1D-myo-inositol 4-phosphate (1-16:1, 2-16:1) [cell envelope]. 1-phosphatidyl-1D-myo-inositol 4-phosphate (1-16:1, 2-16:1) transport, cell envelope-cytoplasm (reversible), no gene assigned.
- 1-phosphatidyl-1D-myo-inositol 4-phosphate (1-16:1, 2-16:1) [cell envelope] -> 1-phosphatidyl-1D-myo-inositol 4-phosphate (1-16:1, 2-16:1) [endoplasmic reticulum membrane]. 1-phosphatidyl-1D-myo-inositol 4-phosphate (1-16:1, 2-16:1) transport, cell envelope-ER membrane, no gene assigned.
- 1-phosphatidyl-1D-myo-inositol 4-phosphate (1-16:1, 2-16:1) [endoplasmic reticulum membrane] -> 1-phosphatidyl-1D-myo-inositol 4-phosphate (1-16:1, 2-16:1) [cell envelope]. 1-phosphatidyl-1D-myo-inositol 4-phosphate (1-16:1, 2-16:1) transport, cell envelope-ER membrane (reversible), no gene assigned.
- 1-phosphatidyl-1D-myo-inositol 4-phosphate (1-18:0, 2-16:1) [cell envelope] -> 1-phosphatidyl-1D-myo-inositol 4-phosphate (1-18:0, 2-16:1) [cytoplasm]. 1-phosphatidyl-1D-myo-inositol 4-phosphate (1-18:0, 2-16:1) transport, cell envelope-cytoplasm, no gene assigned.
- 1-phosphatidyl-1D-myo-inositol 4-phosphate (1-18:0, 2-16:1) [cytoplasm] -> 1-phosphatidyl-1D-myo-inositol 4-phosphate (1-18:0, 2-16:1) [cell envelope]. 1-phosphatidyl-1D-myo-inositol 4-phosphate (1-18:0, 2-16:1) transport, cell envelope-cytoplasm (reversible), no gene assigned.
- 1-phosphatidyl-1D-myo-inositol 4-phosphate (1-18:0, 2-16:1) [cell envelope] -> 1-phosphatidyl-1D-myo-inositol 4-phosphate (1-18:0, 2-16:1) [endoplasmic reticulum membrane]. 1-phosphatidyl-1D-myo-inositol 4-phosphate (1-18:0, 2-16:1) transport, cell envelope-ER membrane, no gene assigned.
- 1-phosphatidyl-1D-myo-inositol 4-phosphate (1-18:0, 2-16:1) [endoplasmic reticulum membrane] -> 1-phosphatidyl-1D-myo-inositol 4-phosphate (1-18:0, 2-16:1) [cell envelope]. 1-phosphatidyl-1D-myo-inositol 4-phosphate (1-18:0, 2-16:1) transport, cell envelope-ER membrane (reversible), no gene assigned.
- 1-phosphatidyl-1D-myo-inositol 4-phosphate (1-18:1, 2-16:1) [cell envelope] -> 1-phosphatidyl-1D-myo-inositol 4-phosphate (1-18:1, 2-16:1) [cytoplasm]. 1-phosphatidyl-1D-myo-inositol 4-phosphate (1-18:1, 2-16:1) transport, cell envelope-cytoplasm, no gene assigned.
- 1-phosphatidyl-1D-myo-inositol 4-phosphate (1-18:1, 2-16:1) [cytoplasm] -> 1-phosphatidyl-1D-myo-inositol 4-phosphate (1-18:1, 2-16:1) [cell envelope]. 1-phosphatidyl-1D-myo-inositol 4-phosphate (1-18:1, 2-16:1) transport, cell envelope-cytoplasm (reversible), no gene assigned.
- 1-phosphatidyl-1D-myo-inositol 4-phosphate (1-18:1, 2-16:1) [cell envelope] -> 1-phosphatidyl-1D-myo-inositol 4-phosphate (1-18:1, 2-16:1) [endoplasmic reticulum membrane]. 1-phosphatidyl-1D-myo-inositol 4-phosphate (1-18:1, 2-16:1) transport, cell envelope-ER membrane, no gene assigned.
- 1-phosphatidyl-1D-myo-inositol 4-phosphate (1-18:1, 2-16:1) [endoplasmic reticulum membrane] -> 1-phosphatidyl-1D-myo-inositol 4-phosphate (1-18:1, 2-16:1) [cell envelope]. 1-phosphatidyl-1D-myo-inositol 4-phosphate (1-18:1, 2-16:1) transport, cell envelope-ER membrane (reversible), no gene assigned.
- 1-phosphatidyl-1D-myo-inositol 4-phosphate (1-16:0, 2-18:1) [cell envelope] -> 1-phosphatidyl-1D-myo-inositol 4-phosphate (1-16:0, 2-18:1) [cytoplasm]. 1-phosphatidyl-1D-myo-inositol 4-phosphate (1-16:0, 2-18:1) transport, cell envelope-cytoplasm, no gene assigned.
- 1-phosphatidyl-1D-myo-inositol 4-phosphate (1-16:0, 2-18:1) [cytoplasm] -> 1-phosphatidyl-1D-myo-inositol 4-phosphate (1-16:0, 2-18:1) [cell envelope]. 1-phosphatidyl-1D-myo-inositol 4-phosphate (1-16:0, 2-18:1) transport, cell envelope-cytoplasm (reversible), no gene assigned.
- 1-phosphatidyl-1D-myo-inositol 4-phosphate (1-16:0, 2-18:1) [cell envelope] -> 1-phosphatidyl-1D-myo-inositol 4-phosphate (1-16:0, 2-18:1) [endoplasmic reticulum membrane]. 1-phosphatidyl-1D-myo-inositol 4-phosphate (1-16:0, 2-18:1) transport, cell envelope-ER membrane, no gene assigned.
- 1-phosphatidyl-1D-myo-inositol 4-phosphate (1-16:0, 2-18:1) [endoplasmic reticulum membrane] -> 1-phosphatidyl-1D-myo-inositol 4-phosphate (1-16:0, 2-18:1) [cell envelope]. 1-phosphatidyl-1D-myo-inositol 4-phosphate (1-16:0, 2-18:1) transport, cell envelope-ER membrane (reversible), no gene assigned.
- 1-phosphatidyl-1D-myo-inositol 4-phosphate (1-16:1, 2-18:1) [cell envelope] -> 1-phosphatidyl-1D-myo-inositol 4-phosphate (1-16:1, 2-18:1) [cytoplasm]. 1-phosphatidyl-1D-myo-inositol 4-phosphate (1-16:1, 2-18:1) transport, cell envelope-cytoplasm, no gene assigned.
- 1-phosphatidyl-1D-myo-inositol 4-phosphate (1-16:1, 2-18:1) [cytoplasm] -> 1-phosphatidyl-1D-myo-inositol 4-phosphate (1-16:1, 2-18:1) [cell envelope]. 1-phosphatidyl-1D-myo-inositol 4-phosphate (1-16:1, 2-18:1) transport, cell envelope-cytoplasm (reversible), no gene assigned.
- 1-phosphatidyl-1D-myo-inositol 4-phosphate (1-16:1, 2-18:1) [cell envelope] -> 1-phosphatidyl-1D-myo-inositol 4-phosphate (1-16:1, 2-18:1) [endoplasmic reticulum membrane]. 1-phosphatidyl-1D-myo-inositol 4-phosphate (1-16:1, 2-18:1) transport, cell envelope-ER membrane, no gene assigned.
- 1-phosphatidyl-1D-myo-inositol 4-phosphate (1-16:1, 2-18:1) [endoplasmic reticulum membrane] -> 1-phosphatidyl-1D-myo-inositol 4-phosphate (1-16:1, 2-18:1) [cell envelope]. 1-phosphatidyl-1D-myo-inositol 4-phosphate (1-16:1, 2-18:1) transport, cell envelope-ER membrane (reversible), no gene assigned.
- 1-phosphatidyl-1D-myo-inositol 4-phosphate (1-18:0, 2-18:1) [cell envelope] -> 1-phosphatidyl-1D-myo-inositol 4-phosphate (1-18:0, 2-18:1) [cytoplasm]. 1-phosphatidyl-1D-myo-inositol 4-phosphate (1-18:0, 2-18:1) transport, cell envelope-cytoplasm, no gene assigned.
- 1-phosphatidyl-1D-myo-inositol 4-phosphate (1-18:0, 2-18:1) [cytoplasm] -> 1-phosphatidyl-1D-myo-inositol 4-phosphate (1-18:0, 2-18:1) [cell envelope]. 1-phosphatidyl-1D-myo-inositol 4-phosphate (1-18:0, 2-18:1) transport, cell envelope-cytoplasm (reversible), no gene assigned.
- 1-phosphatidyl-1D-myo-inositol 4-phosphate (1-18:0, 2-18:1) [cell envelope] -> 1-phosphatidyl-1D-myo-inositol 4-phosphate (1-18:0, 2-18:1) [endoplasmic reticulum membrane]. 1-phosphatidyl-1D-myo-inositol 4-phosphate (1-18:0, 2-18:1) transport, cell envelope-ER membrane, no gene assigned.
- 1-phosphatidyl-1D-myo-inositol 4-phosphate (1-18:0, 2-18:1) [endoplasmic reticulum membrane] -> 1-phosphatidyl-1D-myo-inositol 4-phosphate (1-18:0, 2-18:1) [cell envelope]. 1-phosphatidyl-1D-myo-inositol 4-phosphate (1-18:0, 2-18:1) transport, cell envelope-ER membrane (reversible), no gene assigned.
- 1-phosphatidyl-1D-myo-inositol 4-phosphate (1-18:1, 2-18:1) [cell envelope] -> 1-phosphatidyl-1D-myo-inositol 4-phosphate (1-18:1, 2-18:1) [cytoplasm]. 1-phosphatidyl-1D-myo-inositol 4-phosphate (1-18:1, 2-18:1) transport, cell envelope-cytoplasm, no gene assigned.
- 1-phosphatidyl-1D-myo-inositol 4-phosphate (1-18:1, 2-18:1) [cytoplasm] -> 1-phosphatidyl-1D-myo-inositol 4-phosphate (1-18:1, 2-18:1) [cell envelope]. 1-phosphatidyl-1D-myo-inositol 4-phosphate (1-18:1, 2-18:1) transport, cell envelope-cytoplasm (reversible), no gene assigned.
- 1-phosphatidyl-1D-myo-inositol 4-phosphate (1-18:1, 2-18:1) [cell envelope] -> 1-phosphatidyl-1D-myo-inositol 4-phosphate (1-18:1, 2-18:1) [endoplasmic reticulum membrane]. 1-phosphatidyl-1D-myo-inositol 4-phosphate (1-18:1, 2-18:1) transport, cell envelope-ER membrane, no gene assigned.
- 1-phosphatidyl-1D-myo-inositol 4-phosphate (1-18:1, 2-18:1) [endoplasmic reticulum membrane] -> 1-phosphatidyl-1D-myo-inositol 4-phosphate (1-18:1, 2-18:1) [cell envelope]. 1-phosphatidyl-1D-myo-inositol 4-phosphate (1-18:1, 2-18:1) transport, cell envelope-ER membrane (reversible), no gene assigned.
- 1-phosphatidyl-1D-myo-inositol 3,5-bisphosphate (1-16:0, 2-16:1) [vacuolar membrane] -> 1-phosphatidyl-1D-myo-inositol 3,5-bisphosphate (1-16:0, 2-16:1) [cytoplasm]. 1-phosphatidyl-1D-myo-inositol 3,5-bisphosphate (1-16:0, 2-16:1) transport, vacuolar membrane-cytoplasm, no gene assigned.
- 1-phosphatidyl-1D-myo-inositol 3,5-bisphosphate (1-16:0, 2-16:1) [cytoplasm] -> 1-phosphatidyl-1D-myo-inositol 3,5-bisphosphate (1-16:0, 2-16:1) [vacuolar membrane]. 1-phosphatidyl-1D-myo-inositol 3,5-bisphosphate (1-16:0, 2-16:1) transport, vacuolar membrane-cytoplasm (reversible), no gene assigned.
- 1-phosphatidyl-1D-myo-inositol 3,5-bisphosphate (1-16:0, 2-16:1) [vacuolar membrane] -> 1-phosphatidyl-1D-myo-inositol 3,5-bisphosphate (1-16:0, 2-16:1) [cell envelope]. 1-phosphatidyl-1D-myo-inositol 3,5-bisphosphate (1-16:0, 2-16:1) transport, vacuolar membrane-cell envelope, no gene assigned.
- 1-phosphatidyl-1D-myo-inositol 3,5-bisphosphate (1-16:0, 2-16:1) [cell envelope] -> 1-phosphatidyl-1D-myo-inositol 3,5-bisphosphate (1-16:0, 2-16:1) [vacuolar membrane]. 1-phosphatidyl-1D-myo-inositol 3,5-bisphosphate (1-16:0, 2-16:1) transport, vacuolar membrane-cell envelope (reversible), no gene assigned.
- 1-phosphatidyl-1D-myo-inositol 3,5-bisphosphate (1-16:1, 2-16:1) [vacuolar membrane] -> 1-phosphatidyl-1D-myo-inositol 3,5-bisphosphate (1-16:1, 2-16:1) [cytoplasm]. 1-phosphatidyl-1D-myo-inositol 3,5-bisphosphate (1-16:1, 2-16:1) transport, vacuolar membrane-cytoplasm, no gene assigned.
- 1-phosphatidyl-1D-myo-inositol 3,5-bisphosphate (1-16:1, 2-16:1) [cytoplasm] -> 1-phosphatidyl-1D-myo-inositol 3,5-bisphosphate (1-16:1, 2-16:1) [vacuolar membrane]. 1-phosphatidyl-1D-myo-inositol 3,5-bisphosphate (1-16:1, 2-16:1) transport, vacuolar membrane-cytoplasm (reversible), no gene assigned.
- 1-phosphatidyl-1D-myo-inositol 3,5-bisphosphate (1-16:1, 2-16:1) [vacuolar membrane] -> 1-phosphatidyl-1D-myo-inositol 3,5-bisphosphate (1-16:1, 2-16:1) [cell envelope]. 1-phosphatidyl-1D-myo-inositol 3,5-bisphosphate (1-16:1, 2-16:1) transport, vacuolar membrane-cell envelope, no gene assigned.
- 1-phosphatidyl-1D-myo-inositol 3,5-bisphosphate (1-16:1, 2-16:1) [cell envelope] -> 1-phosphatidyl-1D-myo-inositol 3,5-bisphosphate (1-16:1, 2-16:1) [vacuolar membrane]. 1-phosphatidyl-1D-myo-inositol 3,5-bisphosphate (1-16:1, 2-16:1) transport, vacuolar membrane-cell envelope (reversible), no gene assigned.
- 1-phosphatidyl-1D-myo-inositol 3,5-bisphosphate (1-18:0, 2-16:1) [vacuolar membrane] -> 1-phosphatidyl-1D-myo-inositol 3,5-bisphosphate (1-18:0, 2-16:1) [cytoplasm]. 1-phosphatidyl-1D-myo-inositol 3,5-bisphosphate (1-18:0, 2-16:1) transport, vacuolar membrane-cytoplasm, no gene assigned.
- 1-phosphatidyl-1D-myo-inositol 3,5-bisphosphate (1-18:0, 2-16:1) [cytoplasm] -> 1-phosphatidyl-1D-myo-inositol 3,5-bisphosphate (1-18:0, 2-16:1) [vacuolar membrane]. 1-phosphatidyl-1D-myo-inositol 3,5-bisphosphate (1-18:0, 2-16:1) transport, vacuolar membrane-cytoplasm (reversible), no gene assigned.
- 1-phosphatidyl-1D-myo-inositol 3,5-bisphosphate (1-18:0, 2-16:1) [vacuolar membrane] -> 1-phosphatidyl-1D-myo-inositol 3,5-bisphosphate (1-18:0, 2-16:1) [cell envelope]. 1-phosphatidyl-1D-myo-inositol 3,5-bisphosphate (1-18:0, 2-16:1) transport, vacuolar membrane-cell envelope, no gene assigned.
- 1-phosphatidyl-1D-myo-inositol 3,5-bisphosphate (1-18:0, 2-16:1) [cell envelope] -> 1-phosphatidyl-1D-myo-inositol 3,5-bisphosphate (1-18:0, 2-16:1) [vacuolar membrane]. 1-phosphatidyl-1D-myo-inositol 3,5-bisphosphate (1-18:0, 2-16:1) transport, vacuolar membrane-cell envelope (reversible), no gene assigned.
- 1-phosphatidyl-1D-myo-inositol 3,5-bisphosphate (1-18:1, 2-16:1) [vacuolar membrane] -> 1-phosphatidyl-1D-myo-inositol 3,5-bisphosphate (1-18:1, 2-16:1) [cytoplasm]. 1-phosphatidyl-1D-myo-inositol 3,5-bisphosphate (1-18:1, 2-16:1) transport, vacuolar membrane-cytoplasm, no gene assigned.
- 1-phosphatidyl-1D-myo-inositol 3,5-bisphosphate (1-18:1, 2-16:1) [cytoplasm] -> 1-phosphatidyl-1D-myo-inositol 3,5-bisphosphate (1-18:1, 2-16:1) [vacuolar membrane]. 1-phosphatidyl-1D-myo-inositol 3,5-bisphosphate (1-18:1, 2-16:1) transport, vacuolar membrane-cytoplasm (reversible), no gene assigned.
- 1-phosphatidyl-1D-myo-inositol 3,5-bisphosphate (1-18:1, 2-16:1) [vacuolar membrane] -> 1-phosphatidyl-1D-myo-inositol 3,5-bisphosphate (1-18:1, 2-16:1) [cell envelope]. 1-phosphatidyl-1D-myo-inositol 3,5-bisphosphate (1-18:1, 2-16:1) transport, vacuolar membrane-cell envelope, no gene assigned.
- 1-phosphatidyl-1D-myo-inositol 3,5-bisphosphate (1-18:1, 2-16:1) [cell envelope] -> 1-phosphatidyl-1D-myo-inositol 3,5-bisphosphate (1-18:1, 2-16:1) [vacuolar membrane]. 1-phosphatidyl-1D-myo-inositol 3,5-bisphosphate (1-18:1, 2-16:1) transport, vacuolar membrane-cell envelope (reversible), no gene assigned.
- 1-phosphatidyl-1D-myo-inositol 3,5-bisphosphate (1-16:0, 2-18:1) [vacuolar membrane] -> 1-phosphatidyl-1D-myo-inositol 3,5-bisphosphate (1-16:0, 2-18:1) [cytoplasm]. 1-phosphatidyl-1D-myo-inositol 3,5-bisphosphate (1-16:0, 2-18:1) transport, vacuolar membrane-cytoplasm, no gene assigned.
- 1-phosphatidyl-1D-myo-inositol 3,5-bisphosphate (1-16:0, 2-18:1) [cytoplasm] -> 1-phosphatidyl-1D-myo-inositol 3,5-bisphosphate (1-16:0, 2-18:1) [vacuolar membrane]. 1-phosphatidyl-1D-myo-inositol 3,5-bisphosphate (1-16:0, 2-18:1) transport, vacuolar membrane-cytoplasm (reversible), no gene assigned.
- 1-phosphatidyl-1D-myo-inositol 3,5-bisphosphate (1-16:0, 2-18:1) [vacuolar membrane] -> 1-phosphatidyl-1D-myo-inositol 3,5-bisphosphate (1-16:0, 2-18:1) [cell envelope]. 1-phosphatidyl-1D-myo-inositol 3,5-bisphosphate (1-16:0, 2-18:1) transport, vacuolar membrane-cell envelope, no gene assigned.
- 1-phosphatidyl-1D-myo-inositol 3,5-bisphosphate (1-16:0, 2-18:1) [cell envelope] -> 1-phosphatidyl-1D-myo-inositol 3,5-bisphosphate (1-16:0, 2-18:1) [vacuolar membrane]. 1-phosphatidyl-1D-myo-inositol 3,5-bisphosphate (1-16:0, 2-18:1) transport, vacuolar membrane-cell envelope (reversible), no gene assigned.
- 1-phosphatidyl-1D-myo-inositol 3,5-bisphosphate (1-16:1, 2-18:1) [vacuolar membrane] -> 1-phosphatidyl-1D-myo-inositol 3,5-bisphosphate (1-16:1, 2-18:1) [cytoplasm]. 1-phosphatidyl-1D-myo-inositol 3,5-bisphosphate (1-16:1, 2-18:1) transport, vacuolar membrane-cytoplasm, no gene assigned.
- 1-phosphatidyl-1D-myo-inositol 3,5-bisphosphate (1-16:1, 2-18:1) [cytoplasm] -> 1-phosphatidyl-1D-myo-inositol 3,5-bisphosphate (1-16:1, 2-18:1) [vacuolar membrane]. 1-phosphatidyl-1D-myo-inositol 3,5-bisphosphate (1-16:1, 2-18:1) transport, vacuolar membrane-cytoplasm (reversible), no gene assigned.
- 1-phosphatidyl-1D-myo-inositol 3,5-bisphosphate (1-16:1, 2-18:1) [vacuolar membrane] -> 1-phosphatidyl-1D-myo-inositol 3,5-bisphosphate (1-16:1, 2-18:1) [cell envelope]. 1-phosphatidyl-1D-myo-inositol 3,5-bisphosphate (1-16:1, 2-18:1) transport, vacuolar membrane-cell envelope, no gene assigned.
- 1-phosphatidyl-1D-myo-inositol 3,5-bisphosphate (1-16:1, 2-18:1) [cell envelope] -> 1-phosphatidyl-1D-myo-inositol 3,5-bisphosphate (1-16:1, 2-18:1) [vacuolar membrane]. 1-phosphatidyl-1D-myo-inositol 3,5-bisphosphate (1-16:1, 2-18:1) transport, vacuolar membrane-cell envelope (reversible), no gene assigned.
- 1-phosphatidyl-1D-myo-inositol 3,5-bisphosphate (1-18:0, 2-18:1) [vacuolar membrane] -> 1-phosphatidyl-1D-myo-inositol 3,5-bisphosphate (1-18:0, 2-18:1) [cytoplasm]. 1-phosphatidyl-1D-myo-inositol 3,5-bisphosphate (1-18:0, 2-18:1) transport, vacuolar membrane-cytoplasm, no gene assigned.
- 1-phosphatidyl-1D-myo-inositol 3,5-bisphosphate (1-18:0, 2-18:1) [cytoplasm] -> 1-phosphatidyl-1D-myo-inositol 3,5-bisphosphate (1-18:0, 2-18:1) [vacuolar membrane]. 1-phosphatidyl-1D-myo-inositol 3,5-bisphosphate (1-18:0, 2-18:1) transport, vacuolar membrane-cytoplasm (reversible), no gene assigned.
- 1-phosphatidyl-1D-myo-inositol 3,5-bisphosphate (1-18:0, 2-18:1) [vacuolar membrane] -> 1-phosphatidyl-1D-myo-inositol 3,5-bisphosphate (1-18:0, 2-18:1) [cell envelope]. 1-phosphatidyl-1D-myo-inositol 3,5-bisphosphate (1-18:0, 2-18:1) transport, vacuolar membrane-cell envelope, no gene assigned.
- 1-phosphatidyl-1D-myo-inositol 3,5-bisphosphate (1-18:0, 2-18:1) [cell envelope] -> 1-phosphatidyl-1D-myo-inositol 3,5-bisphosphate (1-18:0, 2-18:1) [vacuolar membrane]. 1-phosphatidyl-1D-myo-inositol 3,5-bisphosphate (1-18:0, 2-18:1) transport, vacuolar membrane-cell envelope (reversible), no gene assigned.
- 1-phosphatidyl-1D-myo-inositol 3,5-bisphosphate (1-18:1, 2-18:1) [vacuolar membrane] -> 1-phosphatidyl-1D-myo-inositol 3,5-bisphosphate (1-18:1, 2-18:1) [cytoplasm]. 1-phosphatidyl-1D-myo-inositol 3,5-bisphosphate (1-18:1, 2-18:1) transport, vacuolar membrane-cytoplasm, no gene assigned.
- 1-phosphatidyl-1D-myo-inositol 3,5-bisphosphate (1-18:1, 2-18:1) [cytoplasm] -> 1-phosphatidyl-1D-myo-inositol 3,5-bisphosphate (1-18:1, 2-18:1) [vacuolar membrane]. 1-phosphatidyl-1D-myo-inositol 3,5-bisphosphate (1-18:1, 2-18:1) transport, vacuolar membrane-cytoplasm (reversible), no gene assigned.
- 1-phosphatidyl-1D-myo-inositol 3,5-bisphosphate (1-18:1, 2-18:1) [vacuolar membrane] -> 1-phosphatidyl-1D-myo-inositol 3,5-bisphosphate (1-18:1, 2-18:1) [cell envelope]. 1-phosphatidyl-1D-myo-inositol 3,5-bisphosphate (1-18:1, 2-18:1) transport, vacuolar membrane-cell envelope, no gene assigned.
- 1-phosphatidyl-1D-myo-inositol 3,5-bisphosphate (1-18:1, 2-18:1) [cell envelope] -> 1-phosphatidyl-1D-myo-inositol 3,5-bisphosphate (1-18:1, 2-18:1) [vacuolar membrane]. 1-phosphatidyl-1D-myo-inositol 3,5-bisphosphate (1-18:1, 2-18:1) transport, vacuolar membrane-cell envelope (reversible), no gene assigned.
- lignoceric acid [endoplasmic reticulum membrane] -> lignoceric acid [lipid particle]. lignoceric acid transport, ER membrane-lipid particle, no gene assigned.
- lignoceric acid [lipid particle] -> lignoceric acid [endoplasmic reticulum membrane]. lignoceric acid transport, ER membrane-lipid particle (reversible), no gene assigned.
- lignoceric acid [endoplasmic reticulum membrane] -> lignoceric acid [endoplasmic reticulum]. lignoceric acid transport, ER membrane-ER, no gene assigned.
- lignoceric acid [endoplasmic reticulum] -> lignoceric acid [endoplasmic reticulum membrane]. lignoceric acid transport, ER membrane-ER (reversible), no gene assigned.
- lignoceric acid [endoplasmic reticulum membrane] -> lignoceric acid [cell envelope]. lignoceric acid transport, cell envelope-ER membrane (reversible), no gene assigned.
- lignoceric acid [cell envelope] -> lignoceric acid [endoplasmic reticulum membrane]. lignoceric acid transport, cell envelope-ER membrane, no gene assigned.
- cerotic acid [endoplasmic reticulum membrane] -> cerotic acid [lipid particle]. cerotic acid transport, ER membrane-lipid particle, no gene assigned.
- cerotic acid [lipid particle] -> cerotic acid [endoplasmic reticulum membrane]. cerotic acid transport, ER membrane-lipid particle (reversible), no gene assigned.
- cerotic acid [endoplasmic reticulum membrane] -> cerotic acid [endoplasmic reticulum]. cerotic acid transport, ER membrane-ER, no gene assigned.
- cerotic acid [endoplasmic reticulum] -> cerotic acid [endoplasmic reticulum membrane]. cerotic acid transport, ER membrane-ER (reversible), no gene assigned.
- cerotic acid [endoplasmic reticulum membrane] -> cerotic acid [cell envelope]. cerotic acid transport, cell envelope-ER membrane (reversible), no gene assigned.
- cerotic acid [cell envelope] -> cerotic acid [endoplasmic reticulum membrane]. cerotic acid transport, cell envelope-ER membrane, no gene assigned.
- triglyceride (1-16:0, 2-16:1, 3-16:0) [endoplasmic reticulum membrane] -> triglyceride (1-16:0, 2-16:1, 3-16:0) [lipid particle]. TAG (1-16:0, 2-16:1, 3-16:0) transport, ER membrane-lipid particle, no gene assigned.
- triglyceride (1-16:0, 2-16:1, 3-16:0) [lipid particle] -> triglyceride (1-16:0, 2-16:1, 3-16:0) [endoplasmic reticulum membrane]. TAG (1-16:0, 2-16:1, 3-16:0) transport, ER membrane-lipid particle (reversible), no gene assigned.
- triglyceride (1-16:0, 2-16:1, 3-16:1) [endoplasmic reticulum membrane] -> triglyceride (1-16:0, 2-16:1, 3-16:1) [lipid particle]. TAG (1-16:0, 2-16:1, 3-16:1) transport, ER membrane-lipid particle, no gene assigned.
- triglyceride (1-16:0, 2-16:1, 3-16:1) [lipid particle] -> triglyceride (1-16:0, 2-16:1, 3-16:1) [endoplasmic reticulum membrane]. TAG (1-16:0, 2-16:1, 3-16:1) transport, ER membrane-lipid particle (reversible), no gene assigned.
- triglyceride (1-16:0, 2-16:1, 3-18:0) [endoplasmic reticulum membrane] -> triglyceride (1-16:0, 2-16:1, 3-18:0) [lipid particle]. TAG (1-16:0, 2-16:1, 3-18:0) transport, ER membrane-lipid particle, no gene assigned.
- triglyceride (1-16:0, 2-16:1, 3-18:0) [lipid particle] -> triglyceride (1-16:0, 2-16:1, 3-18:0) [endoplasmic reticulum membrane]. TAG (1-16:0, 2-16:1, 3-18:0) transport, ER membrane-lipid particle (reversible), no gene assigned.
- triglyceride (1-16:0, 2-16:1, 3-18:1) [endoplasmic reticulum membrane] -> triglyceride (1-16:0, 2-16:1, 3-18:1) [lipid particle]. TAG (1-16:0, 2-16:1, 3-18:1) transport, ER membrane-lipid particle, no gene assigned.
- triglyceride (1-16:0, 2-16:1, 3-18:1) [lipid particle] -> triglyceride (1-16:0, 2-16:1, 3-18:1) [endoplasmic reticulum membrane]. TAG (1-16:0, 2-16:1, 3-18:1) transport, ER membrane-lipid particle (reversible), no gene assigned.
- triglyceride (1-16:1, 2-16:1, 3-16:0) [endoplasmic reticulum membrane] -> triglyceride (1-16:1, 2-16:1, 3-16:0) [lipid particle]. TAG (1-16:1, 2-16:1, 3-16:0) transport, ER membrane-lipid particle, no gene assigned.
- triglyceride (1-16:1, 2-16:1, 3-16:0) [lipid particle] -> triglyceride (1-16:1, 2-16:1, 3-16:0) [endoplasmic reticulum membrane]. TAG (1-16:1, 2-16:1, 3-16:0) transport, ER membrane-lipid particle (reversible), no gene assigned.